Glycolysis in Leuconostoc litchii

Class: Carbohydrate degradation. Proteins placed by automatic annotation (unreviewed entries).

Sub-pathway: D-glyceraldehyde 3-phosphate and glycerone phosphate from D-glucose
Step 2 of 4: glucose-6-phosphate isomerase (EC 5.3.1.9). Genes: pgi (ESZ47_05280, A0A6P2CTP1)
  alpha-D-glucose 6-phosphate = beta-D-fructose 6-phosphate [RHEA:11816]

Sub-pathway: D-glyceraldehyde 3-phosphate from glycerone phosphate
Step 1 of 1: triose-phosphate isomerase (EC 5.3.1.1). Genes: tpiA (ESZ47_05895, A0A6P2CQJ6)
  D-glyceraldehyde 3-phosphate = dihydroxyacetone phosphate [RHEA:18585]

Sub-pathway: pyruvate from D-glyceraldehyde 3-phosphate
Step 2 of 5: phosphoglycerate kinase (EC 2.7.2.3). Genes: pgk (ESZ47_07630, A0A6P2CM17)
  (2R)-3-phosphoglycerate + ATP = (2R)-3-phospho-glyceroyl phosphate + ADP [RHEA:14801]
Step 3 of 5: phosphoglycerate mutase (2,3-diphosphoglycerate-dependent) (EC 5.4.2.11); phosphoglycerate mutase (2,3-diphosphoglycerate-independent) (EC 5.4.2.12). Genes: gpmA (ESZ47_09025, A0A652NDN8), gpmA (ESZ47_07770, A0A6P2CQD6)
  (2R)-2-phosphoglycerate = (2R)-3-phosphoglycerate [RHEA:15901]
Step 4 of 5: phosphopyruvate hydratase (EC 4.2.1.11). Genes: eno (ESZ47_05890, A0A6P2CRC9)
  (2R)-2-phosphoglycerate = phosphoenolpyruvate + H2O [RHEA:10164]
Step 5 of 5: pyruvate kinase (EC 2.7.1.40). Genes: pyk (ESZ47_03250, A0A6P2CNN2)
  pyruvate + ATP = phosphoenolpyruvate + ADP + H(+) [RHEA:18157]
